EMBL GEMs Saccharophagus degradans 2 40: Tyrosine, Tryptophan, and Phenylalanine Metabolism
Organism: Saccharophagus degradans 2 40
19 reactions and 20 genes.
The model file names no subsystems; reactions are grouped by the subsystem or pathway that their identifiers have in BiGG, VMH, KEGG or MetaCyc, so a group may be only a fragment of its pathway.

reaction | equation | compartment | EC | gene rule | PMID
3-deoxy-D-arabino-heptulosonate 7-phosphate synthetase | D-Erythrose 4-phosphate + H2O + Phosphoenolpyruvate => 2-Dehydro-3-deoxy-D-arabino-heptonate 7-phosphate + Phosphate | cytosol | 2.5.1.54 | WP_011468485.1 | -
3-dehydroquinate synthase | 2-Dehydro-3-deoxy-D-arabino-heptonate 7-phosphate => 3-Dehydroquinate + Phosphate | cytosol | 4.2.3.4 | WP_011469162.1 | -
3-dehydroquinate dehydratase, irreversible | 3-Dehydroquinate => 3-Dehydroshikimate + H2O | cytosol | 4.2.1.10 | WP_011467296.1 | -
Shikimate dehydrogenase | 3-Dehydroshikimate + H+ + NADPH <=> NADP+ + Shikimate | cytosol | 1.1.1.282 | WP_011466514.1 | -
Shikimate kinase | ATP + Shikimate => ADP + H+ + Shikimate 5-phosphate | cytosol | 2.7.1.71 | WP_011467712.1 or WP_011469163.1 | -
3-phosphoshikimate 1-carboxyvinyltransferase | Phosphoenolpyruvate + Shikimate 5-phosphate <=> 5-O-(1-Carboxyvinyl)-3-phosphoshikimate + Phosphate | cytosol | 2.5.1.19 | WP_011468624.1 | -
Chorismate synthase | 5-O-(1-Carboxyvinyl)-3-phosphoshikimate => Chorismate + Phosphate | cytosol | 4.2.3.5 | WP_011468569.1 | -
Anthranilate synthase | Chorismate + L-Glutamine => Anthranilate + L-Glutamate + H+ + Pyruvate | cytosol | 4.1.3.27 | WP_011469414.1 or (WP_011467230.1 and WP_011467235.1) | -
Anthranilate phosphoribosyltransferase | Anthranilate + 5-Phospho-alpha-D-ribose 1-diphosphate => Diphosphate + N-(5-Phospho-D-ribosyl)anthranilate | cytosol | 2.4.2.18 | WP_011467236.1 | -
Phosphoribosylanthranilate isomerase (irreversible) | N-(5-Phospho-D-ribosyl)anthranilate => 1-(2-Carboxyphenylamino)-1-deoxy-D-ribulose 5-phosphate | cytosol | 5.3.1.24 | WP_011468558.1 | -
Indole-3-glycerol-phosphate synthase | 1-(2-Carboxyphenylamino)-1-deoxy-D-ribulose 5-phosphate + H+ => C'-(3-Indolyl)-glycerol 3-phosphate + CO2 + H2O | cytosol | 4.1.1.48 | WP_011467237.1 | -
Tryptophan synthase (indoleglycerol phosphate) | C'-(3-Indolyl)-glycerol 3-phosphate + L-Serine => Glyceraldehyde 3-phosphate + H2O + L-Tryptophan | cytosol | 4.2.1.20 | WP_011468556.1 and WP_011468557.1 | -
Tryptophan synthase (indoleglycerol phosphate) | C'-(3-Indolyl)-glycerol 3-phosphate => Glyceraldehyde 3-phosphate + Indole | cytosol | 4.2.1.20 | WP_011468556.1 | -
Tryptophan synthase (indole) | Indole + L-Serine => H2O + L-Tryptophan | cytosol | 4.2.1.20 | WP_011468557.1 | -
Phenylalanine transaminase | 2-Oxoglutarate + L-Phenylalanine <=> L-Glutamate + Phenylpyruvate | cytosol | 2.6.1.9 | WP_011466876.1 or WP_011467494.1 or WP_011467714.1 | -
Tyrosine transaminase | 2-Oxoglutarate + L-Tyrosine <=> 3-(4-Hydroxyphenyl)pyruvate + L-Glutamate | cytosol | 2.6.1.1, 2.6.1.5, 2.6.1.57 | WP_011467494.1 or WP_011467714.1 | -
Chorismate mutase | Chorismate => Prephenate | cytosol | 5.4.99.5 | WP_011468625.1 | -
Prephenate dehydrogenase | NAD+ + Prephenate => 3-(4-Hydroxyphenyl)pyruvate + CO2 + NADH | cytosol | 1.3.1.12 | WP_011468624.1 | -
Prephenate dehydratase | H+ + Prephenate => CO2 + H2O + Phenylpyruvate | cytosol | 4.2.1.91 | WP_011468625.1 | -